MapMan bin: Carbohydrate metabolism > sucrose metabolism > biosynthesis > cytosolic UDP-glucose pyrophosphorylase
Species: Fragaria vesca
Database: MapMan bin assignment (PLAZA 5.0)
Identifier: 3.1.2.6
Parent bin: Carbohydrate metabolism > sucrose metabolism > biosynthesis

Genes assigned to this bin (2):
- FvH4_1g27720
- FvH4_7g08140
